A KEGG organism pathway
Organism: Metarhizium robertsii (Eukaryotes > Fungi > Ascomycetes > Sordariomycetes)
Projected from a reference pathway through KEGG orthologs, so not all of it need apply to this organism.

Reaction sequence 1
1. Acetyl-CoA + Oxaloacetate <=> Citrate. Citrate + CoA <=> Acetyl-CoA + H2O + Oxaloacetate (R00351, EC 2.3.3.1, 2.3.3.5). Catalysed by citrate synthase: MAA_01828, MAA_06270, MAA_01022.
2. Citrate <=> cis-Aconitate. Citrate <=> cis-Aconitate + H2O (R01325, EC 4.2.1.3). Catalysed by aconitate hydratase: MAA_04449.
3. cis-Aconitate <=> Isocitrate. Isocitrate <=> cis-Aconitate + H2O (R01900, EC 4.2.1.3). Catalysed by aconitate hydratase: MAA_04449.
4. Isocitrate => Glyoxylate. Isocitrate <=> Succinate + Glyoxylate (R00479, EC 4.1.3.1). Catalysed by isocitrate/methylisocitrate lyase: MAA_01023, MAA_04402.
5. Acetyl-CoA + Glyoxylate <=> (S)-Malate. (S)-Malate + CoA <=> Acetyl-CoA + H2O + Glyoxylate (R00472, EC 2.3.3.9). Catalysed by malate synthase: MAA_07376.
6. (S)-Malate <=> Oxaloacetate. (S)-Malate + NAD+ <=> Oxaloacetate + NADH + H+ (R00342, EC 1.1.1.37). Catalysed by malate dehydrogenase: MAA_00516, MAA_05537.

Reaction sequence 2 (genes listed for only part of it)
1. D-Ribulose 1,5-bisphosphate => 2-Phosphoglycolate + 3-Phospho-D-glycerate. Reaction R03140. No gene is listed for this step.
2. 2-Phosphoglycolate => Glycolate. Reaction R01334. No gene is listed for this step.
3. Glycolate + Oxygen <=> Glyoxylate + Hydrogen peroxide (R00475, EC 1.1.3.15). Catalysed by (S)-2-hydroxy-acid oxidase: MAA_09404.
4. Hydrogen peroxide => Oxygen. 2 Hydrogen peroxide <=> Oxygen + 2 H2O (R00009, EC 1.11.1.6). Catalysed by catalase: MAA_01261, MAA_05543, MAA_05785, MAA_05879, MAA_06740, MAA_10436.
5. From the product of step 3: Glyoxylate + L-Glutamate => 2-Oxoglutarate + Glycine. Glycine + 2-Oxoglutarate <=> Glyoxylate + L-Glutamate (R00372, EC 2.6.1.44). Catalysed by alanine-glyoxylate transaminase / serine-glyoxylate transaminase / serine-pyruvate transaminase: MAA_02574.
- Alternative to step 5: Glyoxylate => Glycine. L-Alanine + Glyoxylate <=> Pyruvate + Glycine (R00369, EC 2.6.1.44). Catalysed by alanine-glyoxylate transaminase / serine-glyoxylate transaminase / serine-pyruvate transaminase: MAA_02574.
6. Glycine => L-Serine. 5,10-Methylenetetrahydrofolate + Glycine + H2O <=> Tetrahydrofolate + L-Serine (R00945, EC 2.1.2.1). Catalysed by glycine hydroxymethyltransferase: MAA_04595, MAA_08242.
7. L-Serine + Glyoxylate <=> Hydroxypyruvate + Glycine (R00588, EC 2.6.1.45). Catalysed by alanine-glyoxylate transaminase / serine-glyoxylate transaminase / serine-pyruvate transaminase: MAA_02574.
8. Hydroxypyruvate => D-Glycerate. D-Glycerate + NAD+ <=> Hydroxypyruvate + NADH + H+ (R01388, EC 1.1.1.26). Catalysed by glyoxylate reductase: MAA_03375, MAA_04968.
9. D-Glycerate => 3-Phospho-D-glycerate. ATP + D-Glycerate <=> ADP + 3-Phospho-D-glycerate (R01514, EC 2.7.1.31). Catalysed by D-glycerate 3-kinase: MAA_05119.
10. From the product of step 7: Glycine => Ammonia. Glycine + Tetrahydrofolate + NAD+ <=> 5,10-Methylenetetrahydrofolate + Ammonia + CO2 + NADH + H+ (R01221, EC 1.4.1.27). Catalysed by glycine cleavage system P protein (glycine dehydrogenase): MAA_08431; dihydrolipoyl dehydrogenase: MAA_04490; glycine cleavage system T protein (aminomethyltransferase): MAA_04008; glycine cleavage system H protein: MAA_01320.

Further reactions
- Acetyl-CoA => Acetoacetyl-CoA. 2 Acetyl-CoA <=> CoA + Acetoacetyl-CoA (R00238, EC 2.3.1.9). Catalysed by acetyl-CoA C-acetyltransferase: MAA_06480, MAA_08976.
- Oxalate => Formate. Oxalate <=> Formate + CO2 (R00522, EC 4.1.1.2). Catalysed by oxalate decarboxylase: MAA_02407.
- Formate <=> CO2. Formate + NAD+ <=> H+ + CO2 + NADH (R00519, EC 1.17.1.9). Catalysed by formate dehydrogenase: MAA_08397.
- Glycolate <=> Glyoxylate. Glycolate + NAD+ <=> Glyoxylate + NADH + H+ (R00717, EC 1.1.1.26). Catalysed by glyoxylate reductase: MAA_03375, MAA_04968.
- L-Glutamate => L-Glutamine. ATP + L-Glutamate + Ammonia <=> ADP + Orthophosphate + L-Glutamine (R00253, EC 6.3.1.2). Catalysed by glutamine synthetase: MAA_01025, MAA_05625.
- D-Glycerate => 2-Phospho-D-glycerate. D-Glycerate + ATP <=> 2-Phospho-D-glycerate + ADP (R08572, EC 2.7.1.165). Catalysed by glycerate 2-kinase: MAA_08472.
- Acetate => Acetyl-CoA. ATP + Acetate + CoA <=> AMP + Diphosphate + Acetyl-CoA (R00235, EC 6.2.1.1). Catalysed by acetyl-CoA synthetase: MAA_07635.
- 4-Hydroxy-2-oxoglutarate <=> Pyruvate + Glyoxylate (R00470, EC 4.1.3.16). Catalysed by 4-hydroxy-2-oxoglutarate aldolase: MAA_00627, MAA_07813, MAA_09251.
- N-Formylderivatives => Formate. Formamide + H2O <=> Formate + Ammonia (R00524, EC 3.5.1.49). Catalysed by formamidase: MAA_05530.
- N-Formylderivatives => Formate. 10-Formyltetrahydrofolate + H2O <=> Formate + Tetrahydrofolate (R00944, EC 3.5.1.10). Catalysed by formyltetrahydrofolate deformylase: MAA_01314.

Other genes on the map
- MAA_03203: catalase

The pathway described above: Glyoxylate and dicarboxylate metabolism - Metarhizium robertsii
KEGG pathway maj00630
Class: Metabolism > Carbohydrate metabolism

Modules complete in this genome
- Glyoxylate cycle (M00012)
- Glycine cleavage system (M00621)
